Organism: Mycolicibacterium obuense. Proteins placed by automatic annotation (unreviewed entries).

Sub-pathway: L-threonine from L-aspartate
Step 1 of 5: aspartate kinase (EC 2.7.2.4). Genes: WN67_16085 (A0A0J6W8J7)
  L-aspartate + ATP = 4-phospho-L-aspartate + ADP [RHEA:23776]
Step 2 of 5: aspartate-semialdehyde dehydrogenase (EC 1.2.1.11). Genes: asd (WN67_16080, A0A0J6Z4L0)
  L-aspartate 4-semialdehyde + phosphate + NADP(+) = 4-phospho-L-aspartate + NADPH + H(+) [RHEA:24284]
Step 3 of 5: homoserine dehydrogenase (EC 1.1.1.3). Genes: WN67_01900 (A0A0J6WHY8)
  L-homoserine + NAD(+) = L-aspartate 4-semialdehyde + NADH + H(+) [RHEA:15757]
  L-homoserine + NADP(+) = L-aspartate 4-semialdehyde + NADPH + H(+) [RHEA:15761]
Step 4 of 5: homoserine kinase (EC 2.7.1.39). Genes: thrB (WN67_01910, A0A0M2K455)
  L-homoserine + ATP = O-phospho-L-homoserine + ADP + H(+) [RHEA:13985]
Step 5 of 5: threonine synthase (EC 4.2.3.1). Genes: WN67_01905 (A0A0J6WH29), WN67_18435 (A0A0M2K068)
  O-phospho-L-homoserine + H2O = L-threonine + phosphate [RHEA:10840]

Pathway: L-threonine biosynthesis (amino-acid biosynthesis) in Mycolicibacterium obuense.
